Ribosome - Emergencia timonensis
KEGG pathway etm03010
Organism: Emergencia timonensis (Prokaryotes > Bacteria > Clostridia > Emergencia)
Derived from the reference map by orthology, which does not show that the pathway is active here.
Class: Genetic Information Processing > Translation

## Genes
rpsB (CE91St48_15730): 30S ribosomal protein S2 [K02967]
CE91St48_37480: hypothetical protein [K02982]
rpsD (CE91St48_37280): 30S ribosomal protein S4 [K02986]
rpsE (CE91St48_37370): 30S ribosomal protein S5 [K02988]
rpsF (CE91St48_01260): 30S ribosomal protein S6 [K02990]
rpsG (CE91St48_38020): 30S ribosomal protein S7 [K02992]
rpsH (CE91St48_37400): 30S ribosomal protein S8 [K02994]
rpsI (CE91St48_03390): 30S ribosomal protein S9 [K02996]
rpsJ (CE91St48_37550): 30S ribosomal protein S10 [K02946]
rpsK (CE91St48_37290): 30S ribosomal protein S11 [K02948]
rpsL (CE91St48_38030): 30S ribosomal protein S12 [K02950]
CE91St48_37300: 30S ribosomal protein S13 [K02952]
rpsZ (CE91St48_37410): 30S ribosomal protein S14 type Z [K02954]
rpsO (CE91St48_16430): 30S ribosomal protein S15 [K02956]
rpsP (CE91St48_15520): 30S ribosomal protein S16 [K02959]
rpsQ (CE91St48_37450): 30S ribosomal protein S17 [K02961]
rpsR (CE91St48_01280): 30S ribosomal protein S18 [K02963]
rpsS (CE91St48_37500): 30S ribosomal protein S19 [K02965]
rpsT (CE91St48_29850): 30S ribosomal protein S20 [K02968]
CE91St48_29280: hypothetical protein [K02970]
rplA (CE91St48_38140): 50S ribosomal protein L1 [K02863]
rplB (CE91St48_37510): 50S ribosomal protein L2 [K02886]
rplC (CE91St48_37540): 50S ribosomal protein L3 [K02906]
rplD (CE91St48_37530): 50S ribosomal protein L4 [K02926]
rplE (CE91St48_37420): 50S ribosomal protein L5 [K02931]
rplF (CE91St48_37390): 50S ribosomal protein L6 [K02933]
rplL (CE91St48_38120): 50S ribosomal protein L7/L12 [K02935]
CE91St48_40820: 50S ribosomal protein L9 [K02939]
rplJ (CE91St48_38130): 50S ribosomal protein L10 [K02864]
rplK (CE91St48_38150): 50S ribosomal protein L11 [K02867]
rplM (CE91St48_03380): 50S ribosomal protein L13 [K02871]
rplN (CE91St48_37440): 50S ribosomal protein L14 [K02874]
rplO (CE91St48_37350): 50S ribosomal protein L15 [K02876]
rplP (CE91St48_37470): 50S ribosomal protein L16 [K02878]
rplQ (CE91St48_37260): 50S ribosomal protein L17 [K02879]
rplR (CE91St48_37380): 50S ribosomal protein L18 [K02881]
rplS (CE91St48_22610): 50S ribosomal protein L19 [K02884]
rplT (CE91St48_13440): 50S ribosomal protein L20 [K02887]
CE91St48_18870: hypothetical protein [K02888]
rplV (CE91St48_37490): 50S ribosomal protein L22 [K02890]
rplW (CE91St48_37520): 50S ribosomal protein L23 [K02892]
rplX (CE91St48_37430): 50S ribosomal protein L24 [K02895]
CE91St48_18880: 50S ribosomal protein L27 [K02899]
rpmB (CE91St48_18560): 50S ribosomal protein L28 [K02902]
rpmC (CE91St48_37460): 50S ribosomal protein L29 [K02904]
rpmD (CE91St48_37360): 50S ribosomal protein L30 [K02907]
rpmE (CE91St48_03270): 50S ribosomal protein L31 [K02909]
rpmF (CE91St48_18730): 50S ribosomal protein L32 [K02911]
rpmG (CE91St48_38180): 50S ribosomal protein L33 [K02913]
CE91St48_40940: hypothetical protein [K02914]
CE91St48_13430: 50S ribosomal protein L35 [K02916]
CE91St48_r00090: 16S ribosomal RNA [K01977]
CE91St48_r00020: 23S ribosomal RNA [K01980]
CE91St48_r00010: 5S ribosomal RNA [K01985]
